Ascorbate and aldarate metabolism - Sulfurimicrobium lacus skT11
KEGG pathway slac00053
Organism: Sulfurimicrobium lacus skT11 (Prokaryotes > Bacteria > Betaproteobacteria > Sulfurimicrobium)
Projected from a reference pathway through KEGG orthologs, so not all of it need apply to this organism.
Only part of this genome's gene assignments is listed here.
Class: Metabolism > Carbohydrate metabolism

UDP-GlcA/GalA biosynthesis, UDP-Glc => UDP-GlcA => UDP-GalA (module M00999, complete in this genome)
1. UDP-glucose => UDP-glucuronate. UDP-glucose + H2O + 2 NAD+ <=> UDP-glucuronate + 2 NADH + 2 H+ (R00286, EC 1.1.1.22). Catalysed by UDPglucose 6-dehydrogenase: udg2 (SKTS_07160).
2. UDP-glucuronate <=> UDP-D-galacturonate (R01385, EC 5.1.3.6). Catalysed by UDP-glucuronate 4-epimerase: uge (SKTS_01050).

Modules complete in this genome
* UDP-GlcA/GalA biosynthesis, UDP-Glc => UDP-GlcA => UDP-GalA (M00999)
